Pyruvate metabolism in Legionella brunensis ATCC 43878
Subsystem of EMBL GEMs Legionella brunensis ATCC 43878, a genome-scale metabolic model of Legionella brunensis ATCC 43878. It holds 9 reactions and 13 genes.
The model file names no subsystems; reactions are grouped by the subsystem or pathway that their identifiers have in BiGG, VMH, KEGG or MetaCyc, so a group may be only a fragment of its pathway.

- Acetate + ATP ⇌ Acetyl phosphate + ADP in the cytosol. Acetate kinase (EC 2.7.2.15), encoded by WP_058440763.1 or WP_058441064.1 or WP_058441400.1.
- Acetyl-CoA + Phosphate ⇌ Acetyl phosphate + CoA in the cytosol. Phosphotransacetylase (EC 2.3.1.8), encoded by WP_058440764.1 or WP_058441832.1.
- Acetate + ATP + CoA → Acetyl-CoA + AMP + Diphosphate in the cytosol. Acetyl-CoA synthetase (EC 6.2.1.1), encoded by WP_058440342.1 or WP_058441977.1.
- Acetol + H+ + NADPH → (S)-Propane-1,2-diol + NADP+ in the cytosol. Aldose reductase (acetol), no gene assigned.
- D-Lactate + NAD+ ⇌ H+ + NADH + Pyruvate in the cytosol. D-lactate dehydrogenase (EC 1.1.1.28), encoded by WP_058440844.1.
- H+ + Pyruvate → Acetaldehyde + CO2 in the cytosol. Pyruvate decarboxylase (EC 4.1.1.1), encoded by WP_058443009.1.
- Acetaldehyde + H+ + NADH → Ethanol + NAD+ in the cytosol. Alcohol dehydrogenase  reverse rxn  acetaldehyde   ethanol (EC 1.1.1.71), encoded by WP_058442090.1 or WP_058442535.1.
- Ethanol + NAD+ ⇌ Acetaldehyde + H+ + NADH in the cytosol. Alcohol dehydrogenase (ethanol) (EC 1.1.1.71), encoded by WP_058442090.1 or WP_058442535.1.
- H+ + Oxaloacetate → CO2 + Pyruvate in the cytosol. Oxaloacetate decarboxylase (EC 4.1.1.3), encoded by WP_058440685.1 or WP_058442402.1.